AGORA2 Corynebacterium glucuronolyticum ATCC 51866: Benzoate degradation
Organism: Corynebacterium glucuronolyticum ATCC 51866
3 reactions and 4 genes.

- 2-Carboxy-2,5-dihydro-5-oxofuran-2-acetate + H+ -> 5-Oxo-4,5-dihydrofuran-2-acetate + CO2 in the cytosol. 4-carboxymuconolactone decarboxylase (EC 4.1.1.44), encoded by WP_005389559.1.
- 5-Oxo-4,5-dihydrofuran-2-acetate + H2O -> 3-Oxoadipate + H+ in the cytosol. 3-oxoadipate enol-lactone hydrolase (EC 3.1.1.24), encoded by HMPREF0293_RS08495.
- 2-Carboxy-2,5-dihydro-5-oxofuran-2-acetate <-> 3-Carboxy-cis,cis-muconate + H+ in the cytosol. 2-Carboxy-2,5-dihydro-5-oxofuran-2-acetate lyase (decyclizing) (EC 5.5.1.2), encoded by HMPREF0293_RS00780 or WP_005392986.1.